Pyrimidine salvage in Gemella haemolysans NCTC10459

Genome GCF_900638055.1 (Bacilli); 9 of 11 orthologous groups present.

- Cdd, Cytidine deaminase (COG0295; EC 3.5.4.5): EL214_RS07165 (WP_003143937.1, 430 aa)
  (1) cytidine + H2O + H(+) = uridine + NH4(+). (2) 2'-deoxycytidine + H2O + H(+) = 2'-deoxyuridine + NH4(+)
- SsnA, Cytosine deaminase (COG0402; EC 3.5.4.1): EL214_RS05715 (WP_003145189.1, 453 aa)
  cytosine + H2O + H(+) = uracil + NH4(+)
- Upp, Uracil phosphoribosyltransferase (COG0035; EC 2.4.2.9): EL214_RS01740 (WP_003144032.1, 209 aa)
  UMP + diphosphate = 5-phospho-alpha-D-ribose 1-diphosphate + uracil
- PyrR, Uracil phosphoribosyltransferase (COG2065; EC 2.4.2.9): EL214_RS02775 (WP_004264393.1, 174 aa)
  UMP + diphosphate = 5-phospho-alpha-D-ribose 1-diphosphate + uracil
- Udk, Uridine kinase (COG0572; EC 2.7.1.48): EL214_RS07060 (WP_004392844.1, 208 aa)
  (1) uridine + ATP = UMP + ADP + H(+). (2) cytidine + ATP = CMP + ADP + H(+)
- DeoA, Thymidine phosphorylase (COG0213; EC 2.4.2.4): EL214_RS05635 (WP_126512646.1, 434 aa)
  thymidine + phosphate = 2-deoxy-alpha-D-ribose 1-phosphate + thymine
- NrdB, Ribonucleotide reductase beta subunit (COG0208; EC 1.17.4.1): EL214_RS01465 (WP_003143984.1, 322 aa)
  a 2'-deoxyribonucleoside 5'-diphosphate + [thioredoxin]-disulfide + H2O = a ribonucleoside 5'-diphosphate + [thioredoxin]-dithiol
- NrdA, Ribonucleotide reductase alpha subunit (COG0209; EC 1.17.4.1): EL214_RS01460 (WP_004263348.1, 696 aa)
  a 2'-deoxyribonucleoside 5'-diphosphate + [thioredoxin]-disulfide + H2O = a ribonucleoside 5'-diphosphate + [thioredoxin]-dithiol
- Tdk, Thymidine kinase (COG1435; EC 2.7.1.21): EL214_RS04130 (WP_003145452.1, 192 aa)
  thymidine + ATP = dTMP + ADP + H(+)
Not found in this genome: Udp (COG2820), URH1 (COG1957)
